MapMan bin: Protein modification > phosphorylation > CMGC protein kinase superfamily > CK-II protein kinase heterodimer > catalytic subunit alpha
Species: Fragaria vesca
Database: MapMan bin assignment (PLAZA 5.0)
Identifier: 18.4.3.9.1
Parent bin: Protein modification > phosphorylation > CMGC protein kinase superfamily > CK-II protein kinase heterodimer

Genes assigned to this bin (4):
FvH4_1g17250, FvH4_1g17410, FvH4_2g33300, FvH4_6g05990
